# Biosynthesis of various plant secondary metabolites - Mammaliicoccus vitulinus
KEGG pathway mvt00999
Organism: Mammaliicoccus vitulinus (Prokaryotes > Bacteria > Bacilli > Mammaliicoccus)
Projected from a reference pathway through KEGG orthologs, so not all of it need apply to this organism.
Class: Metabolism > Biosynthesis of other secondary metabolites

Reactions
  L-Methionine => S-Adenosyl-L-methionine. Orthophosphate + Diphosphate + S-Adenosyl-L-methionine <=> ATP + L-Methionine + H2O (R00177, EC 2.5.1.6). Catalysed by S-adenosylmethionine synthetase: I6J10_06515.
  3-Dehydroshikimate => 3,5-Dehydroshikimate. 3-Dehydroshikimate + NADP+ <=> 3,5-Dehydroshikimate + NADPH + H+ (R12885, EC 1.1.1.25). Catalysed by shikimate dehydrogenase: aroE (I6J10_05490).
